Organism: Alistipes communis. Proteins placed by automatic annotation (unreviewed entries).

Sub-pathway: glycerone phosphate from L-rhamnose
Step 1 of 3: L-rhamnose isomerase (EC 5.3.1.14). Genes: rhaA (A5CBH24_07170, A0A4Y1WS75)
  L-rhamnopyranose = L-rhamnulose [RHEA:23160]

Pathway: L-rhamnose degradation (carbohydrate degradation) in Alistipes communis.
